Threonine biosynthesis in Mycobacterium ulcerans Agy99

Genome GCF_000013925.1 (Actinomycetota); 3 of 3 orthologous groups present.

- ThrB, Homoserine kinase (COG0083; EC 2.7.1.39): MUL_RS20635 (WP_011741638.1, 314 aa)
  L-homoserine + ATP = O-phospho-L-homoserine + ADP + H(+)
- SrkA, Homoserine kinase (COG2334; EC 2.7.1.39): MUL_RS13295 (WP_071497837.1, 284 aa)
  L-homoserine + ATP = O-phospho-L-homoserine + ADP + H(+)
- ThrC, Threonine synthase (COG0498; EC 4.2.3.1): MUL_RS20640 (WP_011741639.1, 360 aa)
  O-phospho-L-homoserine + H2O = L-threonine + phosphate
